Organism: Vaccinium macrocarpon
Source: MapMan bin assignment (PLAZA 5.0)

Lysine decarboxylase (1):
vmacro22292

MapMan bin: Polyamine metabolism > cadaverine biosynthesis
Identifier: 8.3
Parent bin: Polyamine metabolism
Child terms with annotated genes: Polyamine metabolism > cadaverine biosynthesis > lysine decarboxylase (1)
